Sulfur relay system - Aspergillus nidulans
KEGG pathway ani04122
Organism: Aspergillus nidulans (Eukaryotes > Fungi > Ascomycetes > Eurotiomycetes)
The steps and any description are KEGG's general ones. This genome's genes are matched to them by orthology.
Class: Genetic Information Processing > Folding, sorting and degradation

[Interactions and regulation (reference wiring, genes placed by orthology)]
ANIA_02508 [iscS] activates ANIA_10395 [TST].
ANIA_10395 [TST] activates ANIA_02327 [MOCS3].
ANIA_00450 [CTU1] activates ANIA_00062 [CTU2].
ANIA_02508 [iscS] activates ANIA_02327 [MOCS3].
ANIA_04841 [MOCS2B] binds ANIA_02327 [MOCS3] and ANIA_09143 [MOCS2A].

[Genes]
ANIA_02508: cysteine desulfurase [K04487; EC 2.8.1.7]
ANIA_10395: hypothetical protein [K01011; EC 2.8.1.1, 2.8.1.2]
ANIA_02327: protein cnxF [K11996; EC 2.7.7.80, 2.8.1.11]
ANIA_00450: hypothetical protein [K14168; EC 2.7.7.-]
ANIA_00062: protein ncs2 [K14169]
ANIA_08080: PRX5-like subfamily peroxiredoxin [K14171; EC 1.11.1.24]
ANIA_09143: protein cnxG [K21232]
ANIA_04841: protein cnxH [K03635; EC 2.8.1.12]
ANIA_00947: molybdenum cofactor biosynthesis protein cnxABC [K03639; EC 4.1.99.22]
